Organism: Galdieria sulphuraria
Source: MapMan bin assignment (Mercator4 X4, Ensembl Plants 39)

CorA family (3):
Gasu_34270, Gasu_50170, Gasu_03100

AMT family (2):
- Gasu_05530 (ammonium transporter, Amt family)
- Gasu_24830 (ammonium transporter, Amt family)

MSL mechanosensitive ion channel (2):
Gasu_50710, Gasu_00810

OSCA calcium-permeable channel (1):
Gasu_34640

VCCN chloride anion channel (1):
Gasu_03530

COPT copper cation channel (1):
Gasu_37680

FEX fluoride anion export channel (1):
- Gasu_25240 (uncharacterized protein)

MapMan bin: Solute transport > channels
Identifier: 24.3
Parent bin: Solute transport
Child terms with annotated genes: Solute transport > channels > CorA family (3); Solute transport > channels > AMT family (2); Solute transport > channels > MSL mechanosensitive ion channel (2); Solute transport > channels > OSCA calcium-permeable channel (1); Solute transport > channels > VCCN chloride anion channel (1); Solute transport > channels > COPT copper cation channel (1); Solute transport > channels > FEX fluoride anion export channel (1)
